# anterior segment dysgenesis 7

Organism: Mus musculus
Source: Rat Genome Database disease ontology annotations
Evidence codes: ISO sequence orthology

An anterior segment dysgenesis that has material basis in homozygous or compound heterozygous mutation in the PXDN gene on chromosome 2p25.

Genes annotated directly (2):
- Pxdn (peroxidasin): ISO from OMIM; ISO from ClinVar PMID:17576681
- Ryr1 (ryanodine receptor 1, skeletal muscle): ISO from ClinVar PMID:18414213

Identifier: DOID:0080612
Synonyms: ASGD7; COPOA; sclerocornea with other ocular anomalies
Parent terms: is a autosomal recessive disease; is a anterior segment dysgenesis
